Protein translocation > nucleus > nucleocytoplasmic transport > nuclear pore complex (NPC) > central subcomplex > nucleoporin (NUP58)
Aquilegia oxysepala, MapMan bin assignment (PLAZA 5.0)

Identifier: 23.5.1.1.6.3
Parent bin: Protein translocation > nucleus > nucleocytoplasmic transport > nuclear pore complex (NPC) > central subcomplex

Genes assigned to this bin (1):
- Aqoxy5G01417
